Organism: Drosophila albomicans. Proteins placed by automatic annotation (unreviewed entries).

Other members. Genes: LOC117563786 (A0A6P8W3Y4)

Pathway: polypeptide chain elongation (protein biosynthesis) in Drosophila albomicans.
